Organism: Oropetium thomaeum
Source: MapMan bin assignment (PLAZA 5.0)

Genes assigned to this bin (1):
- Ot_Chr4_g07796

MapMan bin: RNA processing > organelle machinery > pre-mRNA splicing > mitochondrial RNA splicing > group-II intron splicing > splicing factor (WTF9)
Identifier: 16.11.4.2.1.7
Parent bin: RNA processing > organelle machinery > pre-mRNA splicing > mitochondrial RNA splicing > group-II intron splicing
